Phosphatidylcholine biosynthesis in Sciurus vulgaris

Class: Phospholipid metabolism. Proteins placed by automatic annotation (unreviewed entries).

Sub-pathway: phosphatidylcholine from phosphocholine
Step 1 of 2: choline-phosphate cytidylyltransferase (EC 2.7.7.15). Genes: PCYT1A (A0A8D2CZ64), PCYT1B (A0A8D2DMU8)
  phosphocholine + CTP + H(+) = CDP-choline + diphosphate [RHEA:18997]

Not placed at a step:
Member: phosphatidylethanolamine N-methyltransferase (EC 2.1.1.17); phosphatidyl-N-methylethanolamine N-methyltransferase (EC 2.1.1.71). Genes: PEMT (A0A8D2B2D0)
  a 1,2-diacyl-sn-glycero-3-phosphoethanolamine + S-adenosyl-L-methionine = a 1,2-diacyl-sn-glycero-3-phospho-N-methylethanolamine + S-adenosyl-L-homocysteine + H(+) [RHEA:11164]
  a 1,2-diacyl-sn-glycero-3-phospho-N-methylethanolamine + S-adenosyl-L-methionine = a 1,2-diacyl-sn-glycero-3-phospho-N,N-dimethylethanolamine + S-adenosyl-L-homocysteine + H(+) [RHEA:32735]
  a 1,2-diacyl-sn-glycero-3-phospho-N,N-dimethylethanolamine + S-adenosyl-L-methionine = a 1,2-diacyl-sn-glycero-3-phosphocholine + S-adenosyl-L-homocysteine + H(+) [RHEA:32739]
  1,2-di-(9Z-octadecenoyl)-sn-glycero-3-phospho-N-methylethanolamine + S-adenosyl-L-methionine = 1,2-di-(9Z-octadecenoyl)-sn-glycero-3-phospho-N,N-dimethylethanolamine + S-adenosyl-L-homocysteine + H(+) [RHEA:46112]
  1,2-di-(9Z-octadecenoyl)-sn-glycero-3-phosphoethanolamine + S-adenosyl-L-methionine = 1,2-di-(9Z-octadecenoyl)-sn-glycero-3-phospho-N-methylethanolamine + S-adenosyl-L-homocysteine + H(+) [RHEA:70619]
  1,2-di-(9Z,12Z-octadecadienoyl)-sn-glycero-3-phospho-N,N-dimethylethanolamine + S-adenosyl-L-methionine = 1,2-di-(9Z,12Z-octadecadienoyl)-sn-glycero-3-phosphocholine + S-adenosyl-L-homocysteine + H(+) [RHEA:70747]
  1-hexadecanoyl-2-(4Z,7Z,10Z,13Z,16Z,19Z-docosahexaenoyl)-sn-glycero-3-phospho-N-methylethanolamine + S-adenosyl-L-methionine = 1-hexadecanoyl-2-(4Z,7Z,10Z,13Z,16Z,19Z-docosahexaenoyl)-sn-glycero-3-phospho-N,N-dimethylethanolamine + S-adenosyl-L-homocysteine + H(+) [RHEA:70767]
  1-hexadecanoyl-2-(4Z,7Z,10Z,13Z,16Z,19Z-docosahexaenoyl)-sn-glycero-3-phosphoethanolamine + S-adenosyl-L-methionine = 1-hexadecanoyl-2-(4Z,7Z,10Z,13Z,16Z,19Z-docosahexaenoyl)-sn-glycero-3-phospho-N-methylethanolamine + S-adenosyl-L-homocysteine + H(+) [RHEA:70763]
  1,2-di-(9Z,12Z-octadecadienoyl)-sn-glycero-3-phosphoethanolamine + S-adenosyl-L-methionine = 1,2-di-(9Z,12Z-octadecadienoyl)-sn-glycero-3-phospho-N-methylethanolamine + S-adenosyl-L-homocysteine + H(+) [RHEA:70739]
  1,2-di-(9Z,12Z,15Z-octadecatrienoyl)-sn-glycero-3-phosphoethanolamine + S-adenosyl-L-methionine = 1,2-di-(9Z,12Z,15Z-octadecatrienoyl)-sn-glycero-3-phospho-N-methylethanolamine + S-adenosyl-L-homocysteine + H(+) [RHEA:70751]
  1,2-di-(9Z,12Z,15Z-octadecatrienoyl)-sn-glycero-3-phospho-N,N-dimethylethanolamine + S-adenosyl-L-methionine = 1,2-di-(9Z,12Z,15Z-octadecatrienoyl)-sn-glycero-3-phosphocholine + S-adenosyl-L-homocysteine + H(+) [RHEA:70759]
  1,2-di-(9Z,12Z-octadecadienoyl)-sn-glycero-3-phospho-N-methylethanolamine + S-adenosyl-L-methionine = 1,2-di-(9Z,12Z-octadecadienoyl)-sn-glycero-3-phospho-N,N-dimethylethanolamine + S-adenosyl-L-homocysteine + H(+) [RHEA:70743]
  1,2-di-(9Z-octadecenoyl)-sn-glycero-3-phospho-N,N-dimethylethanolamine + S-adenosyl-L-methionine = 1,2-di-(9Z-octadecenoyl)-sn-glycero-3-phosphocholine + S-adenosyl-L-homocysteine + H(+) [RHEA:70623]
  1-hexadecanoyl-2-(4Z,7Z,10Z,13Z,16Z,19Z-docosahexaenoyl)-sn-glycero-3-phospho-N,N-dimethylethanolamine + S-adenosyl-L-methionine = 1-hexadecanoyl-2-(4Z,7Z,10Z,13Z,16Z,19Z-docosahexaenoyl)-sn-glycero-3-phosphocholine + S-adenosyl-L-homocysteine + H(+) [RHEA:70771]
  1,2-di-(9Z,12Z,15Z-octadecatrienoyl)-sn-glycero-3-phospho-N-methylethanolamine + S-adenosyl-L-methionine = 1,2-di-(9Z,12Z,15Z-octadecatrienoyl)-sn-glycero-3-phospho-N,N-dimethylethanolamine + S-adenosyl-L-homocysteine + H(+) [RHEA:70755]
